Organism: Canis familiaris

Inferred computationally, by protein orthology, from the curated human pathway; names of forms and residue numbers follow that pathway's proteins.

Steps in order:

Step 1: MTTP lipidates APOB-100, forming a pre-VLDL
Inputs: PL + TAGs + APOB(28-4563)
Outputs: pre-VLDL
Location: endoplasmic reticulum membrane
Enzyme or catalyst: MTTP:PDI:lipid complex [endoplasmic reticulum lumen], lipid carrier activity (active unit: MTTP)
Negative regulators: MTTP:lomitapide [endoplasmic reticulum lumen]
Where:
  PL = phospholipid
  TAGs = triglyceride
  pre-VLDL = complex of PL, APOB(28-4563), TAG
  TAG = triglyceride
  MTTP:PDI:lipid complex = complex of P4HB, MTTP, PL, TAGs
  MTTP:lomitapide = complex of MTTP:PDI:lipid complex, lomitapide
  lomitapide = lomitapide [Guide to Pharmacology:7439]
References, PMID: 11369260, 7803401, 8626595, 14732096
Followed by: step 2

Step 2: pre-VLDL translocates from RER membrane to SER lumen
Inputs: pre-VLDL [endoplasmic reticulum membrane]
Outputs: pre-VLDL [smooth endoplasmic reticulum]
References, PMID: 11369260
Followed by: step 3

Step 3: pre-VLDL binds lipids to form VLDL
Inputs: pre-VLDL + 150 CHEST + 680 CHOL + 899 TAG + 459 PL
Outputs: VLDL
Location: smooth endoplasmic reticulum
Where:
  CHEST = cholesteryl ester
  CHOL = cholesterol
  VLDL = complex of pre-VLDL, 150 CHEST, 680 CHOL, 900 TAG, 460 PL
References, PMID: 11369260
Followed by: step 4

Step 4: VLDL translocates from SER lumen to extracellular region
Inputs: VLDL [smooth endoplasmic reticulum]
Outputs: VLDL (-APOC1,C4) [extracellular region]
Where:
  VLDL (-APOC1,C4) = complex of 150 CHEST, APOB(28-4563), 460 PL, 900 TAGs, 680 CHOL
References, PMID: 22517366
Followed by: step 5

Step 5: VLDL binds APOC1 and APOC4
Inputs: VLDL (-APOC1,C4) + APOC1 + APOC4
Outputs: VLDL
Location: extracellular region
References, PMID: 12700345, 21776394, 11353333
Leads on, in another pathway, to: APOBR dimer binds VLDLs; VLDLR binds VLDL

Members (5): APOB, APOC1, APOC4, MTTP, P4HB

Name of the pathway: VLDL assembly
Reactome R-CFA-8866423; GO: very-low-density lipoprotein particle assembly (GO:0034379)

Parent pathway: Plasma lipoprotein assembly

References, PMID: 14748713, 11369260